Cysteine and methionine metabolism - Gluconobacter sphaericus
KEGG pathway gsp00270
Organism: Gluconobacter sphaericus (Prokaryotes > Bacteria > Alphaproteobacteria > Gluconobacter)
Derived from the reference map by orthology, which does not show that the pathway is active here.
Class: Metabolism > Amino acid metabolism

[Cysteine biosynthesis, serine => cysteine (module M00021, complete in this genome)]
Step 1: L-Serine <=> O-Acetyl-L-serine. L-Serine + Acetyl-CoA <=> O-Acetyl-L-serine + CoA (R00586, EC 2.3.1.30). Catalysed by serine O-acetyltransferase: cysE (IGS75_04350).
Step 2: O-Acetyl-L-serine + Hydrogen sulfide => L-Cysteine. O-Acetyl-L-serine + Hydrogen sulfide <=> L-Cysteine + Acetate (R00897, EC 2.5.1.47). Catalysed by cysteine synthase: cysK (IGS75_03950), IGS75_09430.

[Methionine salvage pathway (module M00034, partly present)]
Step 1: L-Methionine => S-Adenosyl-L-methionine. Orthophosphate + Diphosphate + S-Adenosyl-L-methionine <=> ATP + L-Methionine + H2O (R00177, EC 2.5.1.6). Catalysed by S-adenosylmethionine synthetase: IGS75_05250.
Step 2: S-Adenosyl-L-methionine => S-Adenosylmethioninamine. S-Adenosyl-L-methionine + H+ <=> S-Adenosylmethioninamine + CO2 (R00178, EC 4.1.1.50). Catalysed by S-adenosylmethionine decarboxylase: speD (IGS75_06115).
Step 3: S-Adenosylmethioninamine => 5'-Methylthioadenosine. S-Adenosylmethioninamine + Putrescine <=> 5'-Methylthioadenosine + Spermidine (R01920, EC 2.5.1.16). Catalysed by spermidine synthase: speE (IGS75_06120).
Step 4: 5'-Methylthioadenosine => 5-Methylthio-D-ribose. Reaction R01401. No gene is listed for this step.
Step 5: 5-Methylthio-D-ribose => S-Methyl-5-thio-D-ribose 1-phosphate. ATP + 5-Methylthio-D-ribose <=> ADP + S-Methyl-5-thio-D-ribose 1-phosphate (R04143, EC 2.7.1.100). Catalysed by 5-methylthioribose kinase: mtnK (IGS75_10295).
Alternative to steps 4-5: 5'-Methylthioadenosine => S-Methyl-5-thio-D-ribose 1-phosphate. 5'-Methylthioadenosine + Orthophosphate <=> Adenine + S-Methyl-5-thio-D-ribose 1-phosphate (R01402, EC 2.4.2.28). Catalysed by 5'-methylthioadenosine phosphorylase: IGS75_10870; purine-nucleoside/S-methyl-5'-thioadenosine phosphorylase / adenosine deaminase: pgeF (IGS75_06365).
Step 6: S-Methyl-5-thio-D-ribose 1-phosphate <=> S-Methyl-5-thio-D-ribulose 1-phosphate (R04420, EC 5.3.1.23). Catalysed by methylthioribose-1-phosphate isomerase: mtnA (IGS75_09445).
Step 7: S-Methyl-5-thio-D-ribulose 1-phosphate => 2,3-Diketo-5-methylthiopentyl-1-phosphate. S-Methyl-5-thio-D-ribulose 1-phosphate <=> 2,3-Diketo-5-methylthiopentyl-1-phosphate + H2O (R07392, EC 4.2.1.109). Catalysed by methylthioribulose-1-phosphate dehydratase: IGS75_06825.
Step 8: 2,3-Diketo-5-methylthiopentyl-1-phosphate => 2-Hydroxy-3-keto-5-methylthiopentenyl-1-phosphate. Reaction R07393. No gene is listed for this step.
Step 9: 2-Hydroxy-3-keto-5-methylthiopentenyl-1-phosphate => 1,2-Dihydroxy-5-(methylthio)pent-1-en-3-one. Reaction R07394. No gene is listed for this step.
Alternative to steps 8-9: 2,3-Diketo-5-methylthiopentyl-1-phosphate => 1,2-Dihydroxy-5-(methylthio)pent-1-en-3-one. 2,3-Diketo-5-methylthiopentyl-1-phosphate + H2O <=> 1,2-Dihydroxy-5-(methylthio)pent-1-en-3-one + Orthophosphate (R07395, EC 3.1.3.77). Catalysed by enolase-phosphatase E1: mtnC (IGS75_06835).
Step 10: 1,2-Dihydroxy-5-(methylthio)pent-1-en-3-one => 4-Methylthio-2-oxobutanoic acid. 1,2-Dihydroxy-5-(methylthio)pent-1-en-3-one + Oxygen <=> 4-Methylthio-2-oxobutanoic acid + Formate (R07364, EC 1.13.11.54). Catalysed by 1,2-dihydroxy-3-keto-5-methylthiopentene dioxygenase: IGS75_06830.
Step 11: 4-Methylthio-2-oxobutanoic acid => L-Methionine. Reaction R07396 or R12507. No gene is listed for this step.

[Methionine biosynthesis, aspartate => homoserine => methionine (module M00017, partly present)]
Step 1: L-Aspartate => 4-Phospho-L-aspartate. ATP + L-Aspartate <=> ADP + 4-Phospho-L-aspartate (R00480, EC 2.7.2.4). Catalysed by aspartate kinase: IGS75_00190.
Step 2: 4-Phospho-L-aspartate => L-Aspartate 4-semialdehyde. L-Aspartate 4-semialdehyde + Orthophosphate + NADP+ <=> 4-Phospho-L-aspartate + NADPH + H+ (R02291, EC 1.2.1.11). Catalysed by aspartate-semialdehyde dehydrogenase: IGS75_05315.
Step 3: L-Aspartate 4-semialdehyde <=> L-Homoserine. L-Homoserine + NAD+ <=> L-Aspartate 4-semialdehyde + NADH + H+ (R01773, EC 1.1.1.3). Catalysed by homoserine dehydrogenase: IGS75_09050. Alternatively: L-Homoserine + NADP+ <=> L-Aspartate 4-semialdehyde + NADPH + H+ (R01775, EC 1.1.1.3). Catalysed by homoserine dehydrogenase: IGS75_09050.
Step 4: L-Homoserine <=> O-Succinyl-L-homoserine. Succinyl-CoA + L-Homoserine <=> CoA + O-Succinyl-L-homoserine (R01777, EC 2.3.1.46). Catalysed by homoserine O-acetyltransferase/O-succinyltransferase: IGS75_01280.
Step 5: O-Succinyl-L-homoserine => L-Cystathionine. Reaction R03260. No gene is listed for this step.
Step 6: From the product of step 3: L-Homoserine => O-Phospho-L-homoserine. Reaction R01771. No gene is listed for this step.
Step 7: O-Phospho-L-homoserine => L-Cystathionine. Reaction R13363. No gene is listed for this step.
Step 8: L-Cystathionine => L-Homocysteine. L-Cystathionine + H2O <=> L-Homocysteine + Ammonia + Pyruvate (R01286, EC 4.4.1.13). Catalysed by cysteine-S-conjugate beta-lyase: metC (IGS75_00345).
Step 9: L-Homocysteine => L-Methionine. 5-Methyltetrahydrofolate + L-Homocysteine <=> Tetrahydrofolate + L-Methionine (R00946, EC 2.1.1.13). Catalysed by 5-methyltetrahydrofolate--homocysteine methyltransferase: metH (IGS75_11735). Alternatively: 5-Methyltetrahydropteroyltri-L-glutamate + L-Homocysteine <=> Tetrahydropteroyltri-L-glutamate + L-Methionine (R04405, EC 2.1.1.14). Catalysed by 5-methyltetrahydropteroyltriglutamate--homocysteine methyltransferase: IGS75_12555.

[Further reactions]
S-Adenosyl-L-homocysteine => L-Homocysteine. S-Adenosyl-L-homocysteine + H2O <=> Adenosine + L-Homocysteine (R00192, EC 3.13.2.1). Catalysed by adenosylhomocysteinase: IGS75_06050.
5'-Methylthioadenosine => 5'-S-Methyl-5'-thioinosine. 5'-Methylthioadenosine + H2O <=> 5'-S-Methyl-5'-thioinosine + Ammonia (R09660, EC 3.5.4.31). Catalysed by 5-methylthioadenosine/S-adenosylhomocysteine deaminase: IGS75_03195.
1,2-Dihydroxy-5-(methylthio)pent-1-en-3-one => 3-(Methylthio)propanoate. 1,2-Dihydroxy-5-(methylthio)pent-1-en-3-one + Oxygen <=> 3-(Methylthio)propanoate + Formate + CO (R07363, EC 1.13.11.53). Catalysed by 1,2-dihydroxy-3-keto-5-methylthiopentene dioxygenase: IGS75_06830.
S-Inosyl-L-homocysteine => S-Adenosyl-L-homocysteine. S-Adenosyl-L-homocysteine + H2O <=> S-Inosyl-L-homocysteine + Ammonia (R00193, EC 3.5.4.28). Catalysed by 5-methylthioadenosine/S-adenosylhomocysteine deaminase: IGS75_03195.
L-Homoserine => O-Acetyl-L-homoserine. Acetyl-CoA + L-Homoserine <=> CoA + O-Acetyl-L-homoserine (R01776, EC 2.3.1.31). Catalysed by homoserine O-acetyltransferase/O-succinyltransferase: IGS75_01280.
2-Oxobutanoate <=> (S)-2-Aminobutanoate. (S)-2-Aminobutanoate + 2-Oxoglutarate <=> 2-Oxobutanoate + L-Glutamate (R10991, EC 2.6.1.42). Catalysed by branched-chain amino acid aminotransferase: IGS75_02740, IGS75_10600.
(S)-2-Aminobutanoate => gamma-L-Glutamyl-L-2-aminobutyrate. ATP + L-Glutamate + (S)-2-Aminobutanoate <=> ADP + Orthophosphate + gamma-L-Glutamyl-L-2-aminobutyrate (R10993, EC 6.3.2.2). Catalysed by glutamate---cysteine ligase: IGS75_11255.
gamma-L-Glutamyl-L-2-aminobutyrate => Ophthalmate. ATP + gamma-L-Glutamyl-L-2-aminobutyrate + Glycine <=> ADP + Orthophosphate + Ophthalmate (R10994, EC 6.3.2.3). Catalysed by glutathione synthase: gshB (IGS75_10695).
O-Succinyl-L-homoserine => L-Homocysteine. O-Succinyl-L-homoserine + Hydrogen sulfide <=> L-Homocysteine + Succinate (R01288, EC 2.5.1.-). Catalysed by O-succinylhomoserine sulfhydrylase: metZ (IGS75_09750).
L-Cysteine <=> Pyruvate. L-Cysteine + H2O <=> Hydrogen sulfide + Pyruvate + Ammonia (R00782, EC 4.4.1.13). Catalysed by cysteine-S-conjugate beta-lyase: metC.
3-Sulfino-L-alanine => 3-Sulfinylpyruvate. 3-Sulfino-L-alanine + 2-Oxoglutarate <=> 3-Sulfinylpyruvate + L-Glutamate (R02619, EC 2.6.1.1). Catalysed by aspartate aminotransferase: IGS75_01135, IGS75_01140, IGS75_07630.
Mercaptopyruvate => Pyruvate. Mercaptopyruvate + Thioredoxin <=> Hydrogen sulfide + Pyruvate + Thioredoxin disulfide (R03105, EC 2.8.1.2). Catalysed by thiosulfate/3-mercaptopyruvate sulfurtransferase: IGS75_00350.
L-Cysteine <=> Mercaptopyruvate. L-Cysteine + 2-Oxoglutarate <=> Mercaptopyruvate + Glutamate (R00896, EC 2.6.1.1). Catalysed by aspartate aminotransferase: IGS75_01135, IGS75_01140, IGS75_07630.
L-Cysteate <=> 3-Sulfopyruvate. L-Cysteate + 2-Oxoglutarate <=> 3-Sulfopyruvate + L-Glutamate (R02433, EC 2.6.1.1). Catalysed by aspartate aminotransferase: IGS75_01135, IGS75_01140, IGS75_07630.
L-Cystine => Thiocysteine. L-Cystine + H2O <=> Pyruvate + Ammonia + Thiocysteine (R02408, EC 4.4.1.13). Catalysed by cysteine-S-conjugate beta-lyase: metC.
L-Serine => Dehydroalanine. L-Serine <=> Dehydroalanine + H2O (R00590, EC 4.3.1.17). Catalysed by L-serine dehydratase: IGS75_04580.
O-Phospho-L-serine <=> 3-Phosphonooxypyruvate. O-Phospho-L-serine + 2-Oxoglutarate <=> 3-Phosphonooxypyruvate + L-Glutamate (R04173, EC 2.6.1.52). Catalysed by phosphoserine aminotransferase: IGS75_08425.
3-Phosphonooxypyruvate <=> 3-Phospho-D-glycerate. 3-Phospho-D-glycerate + NAD+ <=> 3-Phosphonooxypyruvate + NADH + H+ (R01513, EC 1.1.1.95). Catalysed by D-3-phosphoglycerate dehydrogenase / 2-oxoglutarate reductase: serA (IGS75_00335).
O-Phospho-L-serine => L-Cysteine. O-Phospho-L-serine + Hydrogen sulfide <=> L-Cysteine + Orthophosphate (R07274, EC 2.5.1.47). Catalysed by cysteine synthase: cysK, IGS75_09430.
L-Methionine S-oxide => L-Methionine. L-Methionine + Thioredoxin disulfide + H2O <=> L-Methionine S-oxide + Thioredoxin (R02025, EC 1.8.4.14). Catalysed by L-methionine (R)-S-oxide reductase: IGS75_05150.

[Modules complete in this genome]
Cysteine biosynthesis, serine => cysteine (M00021)
